# RNA processing > RNA surveillance > exosome complex > associated co-factor activities > exoribonuclease (Dis3/RRP44)

Organism: Trochodendron aralioides
Source: MapMan bin assignment (PLAZA 5.0)

Genes assigned to this bin (2):
- TAR628G0475
- TAR381G0949

Identifier: 16.4.1.2.2
Parent bin: RNA processing > RNA surveillance > exosome complex > associated co-factor activities
